Target: Mitf
Organism: Mus musculus (translated from human by orthology)
Identifier: Q08874
Protein name: Microphthalmia-associated transcription factor

Regulation collected from pathway and interaction resources:
Mapk1 (Mitogen-activated protein kinase 1) activates (majority of sources) or inhibits Mitf [HPRD, KEGG, PhosphoPoint, PhosphoSite, REACH, SIGNOR, SPIKE, Sparser, Wang, dbPTM, iPTMnet; PMID 9440696, 10673502, 10952390, 16162175, 16246839, 20701798, 12819038, 21887372, 27428965, 29121864]
Gsk3b (Glycogen synthase kinase-3 beta) activates (majority of sources) or inhibits Mitf [HPRD, HPRD-phos, PhosphoPoint, PhosphoSite, REACH, RLIMS-P, SIGNOR, Sparser, iPTMnet, phosphoELM; PMID 10587587, 25605940, 21838918, 29803170, 33332393, 21873430, 33875769]
Rps6ka1 inhibits (majority of sources) or activates Mitf [HPRD, PhosphoPoint, PhosphoSite, REACH, RLIMS-P, SIGNOR, SPIKE, Sparser, Wang, dbPTM, iPTMnet; PMID 10673502, 14726002, 20701798, 21749389, 21887372]
Sox10 (Transcription factor SOX-10) activates Mitf [SPIKE; PMID 10938265, 10942418, 10973953, 10982026]
Ube2i (SUMO-conjugating enzyme UBC9) inhibits Mitf [HINT, HPRD, Lit-BM-17, MPPI, SIGNOR, SPIKE; PMID 10694430, 16029420, 10673502, 16713569]
Lef1 (Lymphoid enhancer-binding factor 1) activates Mitf [BioGRID, CA1, Cui2007, HINT, HPRD, InnateDB, Lit-BM-17, Wang; PMID 12048204, 12032083, 15024079]
Pax6 (Paired box protein Pax-6) activates Mitf [HPRD, SPIKE; PMID 11350962, 12756174, 16189514]
Pias3 (E3 SUMO-protein ligase PIAS3) inhibits Mitf [HINT, HPRD, Lit-BM-17, SPIKE; PMID 11709556, 16029420, 16189514]
Vsx2 (Visual system homeobox 2) inhibits Mitf [SPIKE; PMID 10903182, 15459106, 15576400]
Ctnnb1 (Catenin beta-1) activates Mitf [HPRD, InnateDB, Wang; PMID 15729346, 17000761]
Ep300 (Histone acetyltransferase p300) activates Mitf [Cui2007, HINT, HPRD, NetPath, SPIKE, Wang; PMID 37353163, 9660747]
Mapk3 (Mitogen-activated protein kinase 3) inhibits (majority of sources) or activates Mitf [HPRD, PhosphoSite, REACH, SIGNOR, Sparser, Wang, iPTMnet; PMID 10841026, 12819038]
Akt1 (RAC-alpha serine/threonine-protein kinase) inhibits Mitf [PhosphoSite, SIGNOR; PMID 27702651]
Clk4 (Dual specificity protein kinase CLK4) inhibits Mitf [REACH, SIGNOR; PMID 35092699]
Gsk3a (Glycogen synthase kinase-3 alpha) activates Mitf [CA1, Cui2007, HPRD, PhosphoSite, SIGNOR, Wang, iPTMnet, phosphoELM; PMID 10587587]
Lhx2 (LIM/homeobox protein Lhx2) activates Mitf [SPIKE; PMID 19906857]
Mapk11 (Mitogen-activated protein kinase 11) activates Mitf [NCI-PID, Wang; PMID 11792706]
Mapk14 (Mitogen-activated protein kinase 14) activates Mitf [HPRD, NCI-PID, PhosphoPoint, Wang, iPTMnet; PMID 11792706]
Pax2 activates Mitf [SPIKE; PMID 12756174]
Prkdc (DNA-dependent protein kinase catalytic subunit) activates Mitf [SIGNOR; PMID 38316520]
Sox9 (Transcription factor SOX-9) activates Mitf [SIGNOR; PMID 20530484]
Tgfb1 (Transforming growth factor beta-1 proprotein) activates Mitf [SPIKE; PMID 17728349]
Wnt1 (Proto-oncogene Wnt-1) activates Mitf [SPIKE; PMID 19596317]
Signalling regulators without a cited paper, each acts on Mitf: Cdk2 [PhosphoPoint]
Signalling regulators without a cited paper, each activates Mitf: Creb1, Creb3, Creb3l1, Creb3l2, Creb3l3, Creb3l4, Crebbp, Il6, Il6st, Jak1, Lmo4, Ptk2, Tcf7, Tcf7l1, Tcf7l2 [Wang]; Ephb2 [KEGG]; Mapk8 [PhosphoNetworks, Wang]
Signalling regulators without a cited paper, each inhibits Mitf: Pou3f2 [Wang]
Mitf (Microphthalmia-associated transcription factor) induces transcription of Mitf [ExTRI, NTNU.Curated, PAZAR, ReMap, DoRothEA confidence B; PMID 10747853, 10770922, 10973953, 11741327, 12048204, 12093801, 12235125, 16001072, 17182868, 18444964, 19659611, 21258399, 21519923, 22012259, 23201126]
Pax3 activates (majority of sources) or inhibits Mitf [ExTRI, FANTOM4, TRRUST, DoRothEA confidence A; PMID 10480898, 10644012, 10942418, 10982026, 11237412, 11830592, 19026785, 19074888, 19403660, 20925909, 21519923, 21965087, 22290434, 9500554]
Creb1 (Cyclic AMP-responsive element-binding protein 1) induces transcription of Mitf [DoRothEA-A, ExTRI, FANTOM4, GEREDB, KEGG, NTNU.Curated, RegNetwork, SIGNOR, TRED, TRRUST, DoRothEA confidence A; PMID 10841026, 16327152, 17083486, 18039926, 19067970, 19937254, 21519923, 22496449, 24267286]
Sox10 (Transcription factor SOX-10) activates (majority of sources) or inhibits Mitf [DoRothEA-A, ExTRI, NTNU.Curated, PAZAR, ReMap, TFactS, TFe, TRRUST, DoRothEA confidence A; PMID 10938265, 10942418, 10973953, 10982026, 15760336, 16494873, 16921166, 19026785]
Pou3f2 (POU domain, class 3, transcription factor 2) induces transcription of Mitf [ExTRI, NTNU.Curated, SIGNOR, TRRUST, DoRothEA confidence D; PMID 18628967, 18829533, 22290434, 24062982]
Atf1 (Cyclic AMP-dependent transcription factor ATF-1) induces transcription of Mitf [ExTRI, GEREDB, TRRUST, DoRothEA confidence D; PMID 12966428, 16766266, 20068147]
Foxd3 represses transcription of Mitf [ExTRI, NTNU.Curated, TRRUST, DoRothEA confidence D; PMID 19403660, 21519923]
Lef1 (Lymphoid enhancer-binding factor 1) induces transcription of Mitf [ExTRI, FANTOM4, KEGG, NTNU.Curated, RegNetwork, TRED, TRRUST, DoRothEA confidence A; PMID 10747853, 12048204]
Pax6 (Paired box protein Pax-6) induces transcription of Mitf [ExTRI, GOA, ReMap, RegNetwork, TRED, DoRothEA confidence B; PMID 12756174, 17116288]
Tcf4 represses transcription of Mitf [GEREDB, Pavlidis2021, TRRUST, DoRothEA confidence D; PMID 11382753, 21519923]
Ar (Androgen receptor) regulates transcription of Mitf [HTRIdb; PMID 20610535]
Ewsr1 induces transcription of Mitf [TRRUST; PMID 12966428]
Foxp3 (Forkhead box protein P3) regulates transcription of Mitf [HTRIdb; PMID 20554955]
Gli2 (Transcription activator GLI2) represses transcription of Mitf [ExTRI, NTNU.Curated; PMID 22496449]
Onecut1 (Hepatocyte nuclear factor 6) induces transcription of Mitf [ReMap, TRRUST, DoRothEA confidence B; PMID 11478782]
Onecut2 (One cut domain family member 2) induces transcription of Mitf [ExTRI, GOA, TRRUST, DoRothEA confidence D; PMID 11478782]
Pax2 induces transcription of Mitf [ExTRI, NTNU.Curated; PMID 12756174]
Sox9 (Transcription factor SOX-9) induces transcription of Mitf [GEREDB, TRRUST, DoRothEA confidence D; PMID 17702866]
Zeb2 (Zinc finger E-box-binding homeobox 2) induces transcription of Mitf [GOA; PMID 24769727]
Znf382 (Zinc finger protein 382) represses transcription of Mitf [TRRUST, DoRothEA confidence D; PMID 20682794]
Transcription factors without a cited paper, each regulates transcription of Mitf: Tcf7l1 [HOCOMOCO, KEGG, DoRothEA confidence C]
Phosphorylation at Ser73 by Mapk1 [HPRD, PhosphoSite, REACH, SIGNOR, Sparser, dbPTM; PMID 10673502, 12819038, 20701798, 21887372, 27428965, 29121864]; Mapk3 [HPRD, PhosphoSite, REACH, SIGNOR, Sparser; PMID 10841026, 12819038]
Phosphorylation at Ser173 by Mark3 [PhosphoSite]
Phosphorylation at Ser180 by Mapk1 [HPRD, PhosphoSite, REACH, SIGNOR, Sparser, dbPTM; PMID 10673502, 12819038, 20701798, 21887372, 27428965, 29121864]; Mapk3 [HPRD, PhosphoSite, REACH, SIGNOR, Sparser; PMID 10841026, 12819038]
Phosphorylation at Ser292 by Gsk3b [HPRD, KEA; PMID 10587587]
Phosphorylation at Ser307 by Mapk14 [NCI-PID, PhosphoSite; PMID 11792706]
Ubiquitination at Lys308 by Ube2i [SIGNOR; PMID 10673502]
Phosphorylation at Tyr360 by Clk4 [REACH, SIGNOR; PMID 35092699]
Phosphorylation at Ser376 by Gsk3b [HPRD, KEA; PMID 10587587]
Phosphorylation at Ser384 by Gsk3b [HPRD, KEA; PMID 10587587]
Phosphorylation at Ser398 by Gsk3b [HPRD, KEA; PMID 10587587]
Phosphorylation at Ser399 by Gsk3b [HPRD, KEA, PhosphoSite, phosphoELM; PMID 10587587]; Gsk3a [HPRD, PhosphoSite, phosphoELM]
Phosphorylation at Ser405 by Gsk3b [HPRD, KEA, PhosphoSite, REACH, RLIMS-P, SIGNOR, Sparser; PMID 10587587, 21838918, 29803170, 33332393, 25605940]; Gsk3a [PhosphoSite, SIGNOR; PMID 10587587]
Phosphorylation at Ser409 by Rps6ka1 [PhosphoSite, REACH, RLIMS-P, SIGNOR, Sparser, dbPTM; PMID 10673502, 14726002, 20701798, 21749389, 21887372]; Rps6ka1 [PhosphoSite, SIGNOR; PMID 10673502, 21749389]; Akt1 [PhosphoSite, SIGNOR; PMID 27702651]
Phosphorylation at Ser504 by Gsk3b [PhosphoSite]
Phosphorylation at Ser508 by Gsk3b [PhosphoSite]
Phosphorylation at Ser511 by Rps6ka1 [PhosphoSite]
Phosphorylation at Ser516 by Rps6ka1 [PhosphoSite, REACH, RLIMS-P, SIGNOR, Sparser, dbPTM; PMID 10673502, 14726002, 20701798, 21749389, 21887372]; Akt1 [PhosphoSite, SIGNOR; PMID 27702651]
Binding partners, no direction known: Fos [HPRD, SPIKE; PMID 9918847, 16189514]; Mitf [HINT, NetPath; PMID 36588115, 20058232, 9660747]; Patz1 [HPRD, Lit-BM-17; PMID 11751862]; Psmd14 [BioGRID, Lit-BM-17, NetPath; PMID 20058232]; Sumo1 [HINT, HPRD, SPIKE; PMID 15507434, 22012259, 10694430, 16189514]; Tbpl1 [KEGG]; Tfe3 [BioGRID, HINT, HPRD; PMID 11818452, 15507434, 33961781, 11930005]; Tfeb [HINT, HPRD, SPIKE; PMID 15507434, 33961781, 9806910, 16189514]; Tfec [HPRD, SPIKE; PMID 11818452, 16189514]